Glycolysis in Profundibacter amoris

Class: Carbohydrate degradation. Proteins placed by automatic annotation (unreviewed entries).

Sub-pathway: D-glyceraldehyde 3-phosphate and glycerone phosphate from D-glucose
Step 2 of 4: glucose-6-phosphate isomerase (EC 5.3.1.9). Genes: pgi (BAR1_07410, A0A347UFZ4)
  alpha-D-glucose 6-phosphate = beta-D-fructose 6-phosphate [RHEA:11816]
Step 4 of 4: fructose-bisphosphate aldolase (EC 4.1.2.13). Genes: BAR1_04140 (A0A347UEB4)
  beta-D-fructose 1,6-bisphosphate = D-glyceraldehyde 3-phosphate + dihydroxyacetone phosphate [RHEA:14729]

Sub-pathway: D-glyceraldehyde 3-phosphate from glycerone phosphate
Step 1 of 1: triose-phosphate isomerase (EC 5.3.1.1). Genes: BAR1_01155 (A0A347UCT8), tpiA (BAR1_05390, A0A347UEY7)
  D-glyceraldehyde 3-phosphate = dihydroxyacetone phosphate [RHEA:18585]

Sub-pathway: pyruvate from D-glyceraldehyde 3-phosphate
Step 2 of 5: phosphoglycerate kinase (EC 2.7.2.3). Genes: pgk (BAR1_04145, A0A347UEB5), pgk (BAR1_06430, A0A347UFH3)
  (2R)-3-phosphoglycerate + ATP = (2R)-3-phospho-glyceroyl phosphate + ADP [RHEA:14801]
Step 3 of 5: phosphoglycerate mutase (2,3-diphosphoglycerate-dependent) (EC 5.4.2.11); phosphoglycerate mutase (2,3-diphosphoglycerate-independent) (EC 5.4.2.12). Genes: gpmI (BAR1_00285, A0A347UCC9)
  (2R)-2-phosphoglycerate = (2R)-3-phosphoglycerate [RHEA:15901]
Step 4 of 5: phosphopyruvate hydratase (EC 4.2.1.11). Genes: eno (BAR1_06480, A0A347UFI2)
  (2R)-2-phosphoglycerate = phosphoenolpyruvate + H2O [RHEA:10164]
Step 5 of 5: pyruvate kinase (EC 2.7.1.40). Genes: pyk (BAR1_02150, A0A347UDB0)
  pyruvate + ATP = phosphoenolpyruvate + ADP + H(+) [RHEA:18157]
